# Biosynthesis of various antibiotics - Burkholderia orbicola
KEGG pathway bcm00998
Organism: Burkholderia orbicola (Prokaryotes > Bacteria > Betaproteobacteria > Burkholderia)
Projected from a reference pathway through KEGG orthologs, so not all of it need apply to this organism.
Class: Metabolism > Biosynthesis of other secondary metabolites

[Reactions]
Anthraniloyl-CoA => 2-Methylquinolin-4-ol. Anthraniloyl-CoA + 2 Malonyl-CoA <=> 2-Methylquinolin-4-ol + 3 CO2 + 3 CoA (R12049, EC 2.3.1.-). Catalysed by acyl carrier protein: Bcenmc03_1082.
Phosphoenolpyruvate <=> 3-Phosphonopyruvate (R00661, EC 5.4.2.9). Catalysed by phosphoenolpyruvate phosphomutase: Bcenmc03_3398.
3-Phosphonopyruvate => Phosphonoacetaldehyde. 3-Phosphonopyruvate <=> Phosphonoacetaldehyde + CO2 (R04053, EC 4.1.1.82). Catalysed by phosphonopyruvate decarboxylase: Bcenmc03_3399.
